Organism: Mus musculus (translated from human by orthology)

Regulation collected from pathway and interaction resources:
- Map3k7 (Mitogen-activated protein kinase kinase kinase 7) acts on [this gene product] [HINT, InnateDB, IntAct, Macrophage, NetPath, PhosphoPoint, SPIKE, Wang; PMID 18021073, 21903422, 22081109, 31127032, 32707033, 35271311, 14633987, 14670075, 17158449, 17384642, 14743216, 17145710]
- Traf6 (TNF receptor-associated factor 6) activates [this gene product] [CancerCellMap, HINT, HPRD, InnateDB, KEGG-MEDICUS, NetPath, SIGNOR, SPIKE; PMID 14633987, 12496252, 15327770, 25290089, 17145710]
- Mapkapk2 (MAP kinase-activated protein kinase 2) acts on [this gene product] [PhosphoSite, dbPTM; PMID 18021073]
- Mapkapk3 (MAP kinase-activated protein kinase 3) acts on [this gene product] [PhosphoSite, dbPTM; PMID 18021073]
- Smad7 (SMAD family member 7) activates [this gene product] [InnateDB, SIGNOR; PMID 17384642]
- Tlr3 (Toll-like receptor 3) activates [this gene product] [InnateDB, Wang; PMID 12609980]
- Signalling regulators without a cited paper, each activates [this gene product]: Ripk2, Ticam1 [Wang]
- E2f4 (Transcription factor E2F4) regulates transcription of [this gene product] [HTRIdb; PMID 17531812]
- Hif1a (Hypoxia-inducible factor 1-alpha) regulates transcription of [this gene product] [HTRIdb; PMID 19828020]
- Phosphorylation at Ser60 by Mapk14 [PhosphoSite]
- Phosphorylation at Thr405 by Mapk14 [PhosphoSite]
- Phosphorylation at Thr408 by Mapk14 [PhosphoSite]
- Phosphorylation at Ser508 by Mapkapk3 [PhosphoSite, dbPTM; PMID 18021073]; Mapkapk2 [PhosphoSite, dbPTM; PMID 18021073]
- Phosphorylation at Ser510 by Mapkapk3 [PhosphoSite, dbPTM; PMID 18021073]; Mapkapk2 [PhosphoSite, dbPTM; PMID 18021073]
- Binding partners, no direction known: Becn1 [IntAct, Lit-BM-17; PMID 22081109, 21976705]; Dync2i2 [InnateDB, Lit-BM-17; PMID 19521662]; Map3k7cl [HPRD, HuRI, IntAct, SPIKE; PMID 16189514, 25416956, 32296183, 17145710]; Nr2c2 [CancerCellMap, NetPath, Wang; PMID 14633987]; Tab1 [HINT, HPRD, InnateDB, NetPath, Wang; PMID 18021073, 21903422, 27880917, 33961781, 14670075]; Traf2 [CancerCellMap, HINT, HPRD, InnateDB, NetPath, SPIKE, Wang; PMID 14633987, 19150425]; Ubc [DIP, HINT, Lit-BM-17; PMID 22158122, 15327770, 19820708, 19927120, 25642820, 28190767, 30348973]

Target: Tab3
Identifier: Q571K4
Protein name: TGF-beta-activated kinase 1 and MAP3K7-binding protein 3